Organism: Knoellia subterranea KCTC 19937. Proteins placed by automatic annotation (unreviewed entries).

Sub-pathway: 5-phospho-alpha-D-ribose 1-diphosphate from D-ribose 5-phosphate (route I)
Step 1 of 1: ribose-phosphate diphosphokinase (EC 2.7.6.1). Genes: prs (N803_04440, A0A0A0JIA1)
  D-ribose 5-phosphate + ATP = 5-phospho-alpha-D-ribose 1-diphosphate + AMP + H(+) [RHEA:15609]

Pathway: 5-phospho-alpha-D-ribose 1-diphosphate biosynthesis (metabolic intermediate biosynthesis) in Knoellia subterranea KCTC 19937.
